EMBL GEMs Desulfurispirillum indicum S5: Tyrosine, Tryptophan, and Phenylalanine Metabolism
Organism: Desulfurispirillum indicum S5
23 reactions and 26 genes.
The model file names no subsystems; reactions are grouped by the subsystem or pathway that their identifiers have in BiGG, VMH, KEGG or MetaCyc, so a group may be only a fragment of its pathway.

1. 3-deoxy-D-arabino-heptulosonate 7-phosphate synthetase (DDPA), EC 2.5.1.54
   D-Erythrose 4-phosphate + H2O + Phosphoenolpyruvate -> 2-Dehydro-3-deoxy-D-arabino-heptonate 7-phosphate + Phosphate  (cytosol)
   Genes: WP_013505960.1 or WP_013506113.1 or WP_013506451.1

2. 3-dehydroquinate synthase (DHQS), EC 4.2.3.4
   2-Dehydro-3-deoxy-D-arabino-heptonate 7-phosphate -> 3-Dehydroquinate + Phosphate  (cytosol)
   Genes: WP_013506441.1

3. 3-dehydroquinate dehydratase, irreversible (DHQTi), EC 4.2.1.10
   3-Dehydroquinate -> 3-Dehydroshikimate + H2O  (cytosol)
   Genes: WP_013506443.1

4. Shikimate dehydrogenase (SHK3Dr), EC 1.1.1.282
   3-Dehydroshikimate + H+ + NADPH <-> NADP+ + Shikimate  (cytosol)
   Genes: WP_013504894.1

5. Shikimate kinase (SHKK), EC 2.7.1.71
   ATP + Shikimate -> ADP + H+ + Shikimate 5-phosphate  (cytosol)
   Genes: WP_013506440.1

6. 3-phosphoshikimate 1-carboxyvinyltransferase (PSCVT), EC 2.5.1.19
   Phosphoenolpyruvate + Shikimate 5-phosphate <-> 5-O-(1-Carboxyvinyl)-3-phosphoshikimate + Phosphate  (cytosol)
   Genes: WP_013505355.1 or WP_013505356.1

7. Chorismate synthase (CHORS), EC 4.2.3.5
   5-O-(1-Carboxyvinyl)-3-phosphoshikimate -> Chorismate + Phosphate  (cytosol)
   Genes: WP_013506439.1

8. Anthranilate synthase (ANS), EC 4.1.3.27
   Chorismate + L-Glutamine -> Anthranilate + L-Glutamate + H+ + Pyruvate  (cytosol)
   Genes: WP_013505833.1 or WP_013506259.1 or WP_013506260.1 or (WP_013506259.1 and WP_013506260.1)

9. Anthranilate phosphoribosyltransferase (ANPRT), EC 2.4.2.18
   Anthranilate + 5-Phospho-alpha-D-ribose 1-diphosphate -> Diphosphate + N-(5-Phospho-D-ribosyl)anthranilate  (cytosol)
   Genes: WP_013506259.1 or WP_013506260.1 or WP_083806032.1

10. Phosphoribosylanthranilate isomerase (irreversible) (PRAIi), EC 5.3.1.24
   N-(5-Phospho-D-ribosyl)anthranilate -> 1-(2-Carboxyphenylamino)-1-deoxy-D-ribulose 5-phosphate  (cytosol)
   Genes: WP_013506756.1

11. Indole-3-glycerol-phosphate synthase (IGPS), EC 4.1.1.48
   1-(2-Carboxyphenylamino)-1-deoxy-D-ribulose 5-phosphate + H+ -> C'-(3-Indolyl)-glycerol 3-phosphate + CO2 + H2O  (cytosol)
   Genes: WP_013506755.1

12. Tryptophan synthase (indoleglycerol phosphate) (TRPS1), EC 4.2.1.20
   C'-(3-Indolyl)-glycerol 3-phosphate + L-Serine -> Glyceraldehyde 3-phosphate + H2O + L-Tryptophan  (cytosol)
   Genes: WP_013506672.1 or (WP_013504807.1 and WP_013506563.1) or (WP_013504807.1 and WP_013506672.1)

13. Tryptophan synthase (indoleglycerol phosphate) (TRPS3), EC 4.2.1.20
   C'-(3-Indolyl)-glycerol 3-phosphate -> Glyceraldehyde 3-phosphate + Indole  (cytosol)
   Genes: WP_013504807.1

14. Tryptophan synthase (indole) (TRPS2), EC 4.2.1.20
   Indole + L-Serine -> H2O + L-Tryptophan  (cytosol)
   Genes: WP_013506563.1 or WP_013506672.1

15. Phenylalanine transaminase (PHETA1), EC 2.6.1.9
   2-Oxoglutarate + L-Phenylalanine <-> L-Glutamate + Phenylpyruvate  (cytosol)
   Genes: WP_013505268.1 or WP_013505354.1 or WP_013506263.1 or WP_013506483.1

16. Tyrosine transaminase (TYRTA), EC 2.6.1.1, 2.6.1.5, 2.6.1.57
   2-Oxoglutarate + L-Tyrosine <-> 3-(4-Hydroxyphenyl)pyruvate + L-Glutamate  (cytosol)
   Genes: WP_013505268.1 or WP_013505354.1 or WP_013506263.1 or WP_013506483.1

17. Indolepyruvate ferredoxin oxidoreductase (hydroxyphenylpyvurate) (IOR3b)
   3-(4-Hydroxyphenyl)pyruvate + CoA + Ferredoxin (oxidized form 4:2) <-> CO2 + H+ + 4 Hydroxyphenylacetyl CoA C29H42N7O18P3S + Ferredoxin (reduced form 4:2)  (cytosol)
   Genes: WP_013505311.1 and WP_013505312.1

18. Indolepyruvate ferredoxin oxidoreductase (phenylpyvurate) (IOR2b)
   CoA + Phenylpyruvate + Ferredoxin (oxidized form 4:2) <-> CO2 + H+ + Phenylacetyl-CoA + Ferredoxin (reduced form 4:2)  (cytosol)
   Genes: WP_013505311.1 and WP_013505312.1

19. Indolepyruvate ferredoxin oxidoreductase (IORb)
   CoA + Indolepyruvate + Ferredoxin (oxidized form 4:2) <-> CO2 + H+ + Ferredoxin (reduced form 4:2) + S-2-(indol-3-yl)acetyl-CoA  (cytosol)
   Genes: WP_013505311.1 and WP_013505312.1

20. Chorismate mutase (CHORM), EC 5.4.99.5
   Chorismate -> Prephenate  (cytosol)
   Genes: WP_013505353.1

21. Prephenate dehydrogenase (PPND), EC 1.3.1.12
   NAD+ + Prephenate -> 3-(4-Hydroxyphenyl)pyruvate + CO2 + NADH  (cytosol)
   Genes: WP_013505355.1

22. Prephenate dehydratase (PPNDH), EC 4.2.1.91
   H+ + Prephenate -> CO2 + H2O + Phenylpyruvate  (cytosol)
   Genes: WP_013505353.1

23. Indole 3 pyruvate decarboxylase (INDPYRD), EC 4.1.1.74
   H+ + Indolepyruvate <-> CO2 + Indole 3 acetaldehyde  (cytosol)

Genes: WP_013506259.1, WP_013506260.1, WP_083806032.1, WP_013505833.1, WP_013505353.1, WP_013506439.1, WP_013505960.1, WP_013506113.1, WP_013506451.1, WP_013506441.1, WP_013506443.1, WP_013506755.1, WP_013505311.1, WP_013505312.1, WP_013505268.1, WP_013505354.1, WP_013506263.1, WP_013506483.1, WP_013505355.1, WP_013506756.1, WP_013505356.1, WP_013504894.1, WP_013506440.1, WP_013506672.1, WP_013504807.1, WP_013506563.1